Gut microbiome atlas model msp_0813, a genome-scale metabolic model of unclassified Muribaculaceae (metagenomic species pangenome msp_0813): subsystems with one or two reactions
The model file names no subsystems; reactions are grouped by the subsystem or pathway that their identifiers have in BiGG, VMH, KEGG or MetaCyc, so a group may be only a fragment of its pathway.

- H2O + PPi → 2 Phosphate + 2 H+ in the cytosol. Pyrophosphate phosphohydrolase (EC 3.6.1.1), no gene assigned.
Subsystem: (aminomethyl)phosphonate degradation

- NAD + CoA + Pyruvate → NADH + CO2 + Acetyl-CoA in the cytosol. pyruvate:NAD+ 2-oxidoreductase (CoA-acetylating) (EC 1.2.4.1, 1.8.1.4, 2.3.1.12, 1.2.1.51), no gene assigned.
Subsystem: pyruvate fermentation to acetate and lactate I

- 2 O2- → O2 + H2O2 in the cytosol. Superoxide:superoxide oxidoreductase (EC 1.15.1.1), no gene assigned.
Subsystem: superoxide radicals degradation

- H2O + Glucose-1-phosphate → Phosphate + D-Glucose + H+ in the cytosol. D-Glucose-1-phosphate phosphohydrolase (EC 3.1.3.10), no gene assigned.
Subsystem: glucose and glucose-1-phosphate degradation

- L-Alanine ⇌ D-Alanine in the cytosol. L-Alanine racemase (EC 5.1.1.1), no gene assigned.
- ATP + 2 D-Alanine → ADP + Phosphate + H+ + Ala-Ala in the cytosol. D-AlanineD-Alanine ligase (ADP-forming) (EC 6.3.2.4), no gene assigned.
Subsystem: D-Alanine metabolism

- H2O + GTP → Formate + H+ + 7,8-Dihydroneopterin 3'-triphosphate in the cytosol. GTP 7,8-8,9-dihydrolase (EC 3.5.4.16), no gene assigned.
Subsystem: superpathway of chorismate metabolism

- MTTL + O-Acetyl-L-homoserine → Acetate + L-Methionine + H+ in the cytosol. O-Acetyl-L-homoserine acetate-lyase (adding methanethiol) (EC 2.5.1.49, 4.2.99.10), no gene assigned.
Subsystem: S-methyl-5-thio-alpha-D-ribose 1-phosphate degradation II

- ATP + CoA + H+ + Propionate → PPi + AMP + Propionyl-CoA in the cytosol. Propanoate:CoA ligase (AMP-forming) (EC 6.2.1.17, 6.2.1.1), no gene assigned.
Subsystem: beta-alanine biosynthesis II

- HMG-CoA ⇌ Acetyl-CoA + Acetoacetate in the cytosol. (S)-3-Hydroxy-3-methylglutaryl-CoA acetoacetate-lyase (EC 4.1.3.4), no gene assigned.
- NAD + (R)-3-Hydroxybutanoate ⇌ NADH + H+ + Acetoacetate in the cytosol. (R)-3-Hydroxybutanoate:NAD+ oxidoreductase (EC 1.1.1.30), no gene assigned.
Subsystem: Synthesis and degradation of ketone bodies

- D-Arabinose5-phosphate ⇌ D-Ribulose5-phosphate in the cytosol. D-Arabinose-5-phosphate ketol-isomerase (EC 5.3.1.13), no gene assigned.
Subsystem: superpathway of (Kdo)2-lipid A biosynthesis

- UDP-galactose + Undecaprenylphosphate ⇌ UMP + alpha-D-Galactosyl-diphosphoundecaprenol in the cytosol. UDP galactose:undecaprenyl-phosphate galactose phosphotransferase (EC 2.7.8.6), no gene assigned.
Subsystem: succinoglycan biosynthesis

- NADH + H+ + 5-Dehydrogluconate → NAD + GLCN in the cytosol. D-Gluconate:NAD+ 5-oxidoreductase (EC 1.1.1.69), no gene assigned.
- NADPH + H+ + 5-Dehydrogluconate → NADP + GLCN in the cytosol. D-Gluconate:NADP+ 5-oxidoreductase (EC 1.1.1.69), no gene assigned.
Subsystem: L-idonate degradation

- ATP + Sedoheptulose7-phosphate → ADP + Sedoheptulose 1,7-bisphosphate in the cytosol. ATP:Sedoheptulose 7-phosphate 1-phosphotransferase (EC 2.7.1.11), no gene assigned.
Subsystem: sedoheptulose bisphosphate bypass

- Pyruvate + L-Aspartate4-semialdehyde → 2 H2O + H+ + Dihydrodipicolinate in the cytosol. L-Aspartate-4-semialdehyde hydro-lyase (adding pyruvate and (EC 4.2.1.52), no gene assigned.
Subsystem: L-lysine biosynthesis I

- ATP + CoA + H+ + 4-Hydroxyphenylacetate → PPi + AMP + 4-Hydroxyphenylacetyl-CoA in the cytosol. 4-Hydroxyphenylacetate:CoA ligase (AMP-forming) (EC 6.2.1.30, 6.2.1.-), no gene assigned.
Subsystem: Tyrosine metabolism

- D-Arabinonate → H2O + 2-Dehydro-3-deoxy-D-xylonate in the cytosol. D-Arabinonate hydro-lyase (EC 4.2.1.5), no gene assigned.
Subsystem: superpathway of pentose and pentitol degradation

- Glycine + 4-Trimethylammoniobutanal ⇌ 3-Hydroxy-N6,N6,N6-trimethyl-L-lysine in the cytosol. 5,10-Methylenetetrahydrofolate:glycine hydroxymethyltransferase (EC 2.1.2.1, 4.1.2.-), no gene assigned.
Subsystem: Lysine degradation

- H2O + Leukotriene C4 ⇌ L-Glutamate + LTD4 in the cytosol. (5-Glutamyl)-peptide:amino-acid 5-glutamyltransferase (EC 2.3.2.2), no gene assigned.
Subsystem: arachidonate metabolites biosynthesis

- H2O + NADP + 2,4-Diaminopentanoate ⇌ NADPH + NH3 + H+ + 2-Amino-4-oxopentanoate in the cytosol. D-threo-2,4-diaminopentanoate:NADP+ oxidoreductase(phosphorylating) (EC 1.2.1.12, 1.4.1.12), no gene assigned.
Subsystem: D-Arginine and D-ornithine metabolism

- H2O + 3-Ketolactose → beta-D-Glucose + 3-Keto-beta-D-galactose in the cytosol. 3-Ketolactose galactohydrolase (EC 3.2.1.23), no gene assigned.
Subsystem: lactose degradation II

- H2O + beta-D-Glucosyl-2-coumarinate → D-Glucose + 2-Coumarinate in the cytosol. beta-D-Glucosyl-2-coumarinate glucohydrolase (EC 3.2.1.21), no gene assigned.
- S-Adenosyl-L-methionine + 5-Hydroxyferuloyl-CoA ⇌ S-Adenosyl-homocysteine + H+ + Sinapoyl-CoA in the cytosol. S-adenosyl-L-methionine:caffeoyl-CoA 3-O-methyltransferase (EC 2.1.1.104), no gene assigned.
Subsystem: Phenylpropanoid biosynthesis

- NAD + Phthalate-4,5-cis-dihydrodiol → NADH + H+ + 4,5-Dihydroxyphthalate in the cytosol. cis-4,5-dihydroxycyclohexa-1(6),2-diene-1,2-dicarboxylate:NAD+ (EC 1.3.1.64), no gene assigned.
Subsystem: Polycyclic aromatic hydrocarbon degradation

- H2O + Chloroacetic acid ⇌ H+ + Cl- + Glycolate in the cytosol. Chloroacetic acid halidohydrolase (EC 3.8.1.2, 3.8.1.3), no gene assigned.
Subsystem: Chlorocyclohexane and chlorobenzene degradation

- H2O + 2-Hydroxy-6-oxo-octa-2,4-dienoate → H+ + Propionate + Oxopent-4-enoate in the cytosol. 2-Hydroxy-6-oxo-octa-2,4-dienoate acylhydrolase (EC 3.7.1.-), no gene assigned.
Subsystem: Ethylbenzene degradation

- 2 H2O + Cyanobenzene ⇌ NH3 + Benzoate in the cytosol. Nitrile aminohydrolase (EC 3.5.5.1), no gene assigned.
Subsystem: Aminobenzoate degradation

- NADH + FMN + H+ → NAD + FMNH2 in the cytosol. FMNH2:NAD+ oxidoreductase (EC 1.5.1.29), no gene assigned.
- NADPH + FMN + H+ → NADP + FMNH2 in the cytosol. FMNH2:NADP+ oxidoreductase (EC 1.5.1.29), no gene assigned.
Subsystem: Butirosin and neomycin biosynthesis

- 2-Oxoglutarate + dTDP-3-amino-3,6-dideoxy-D-glucose → L-Glutamate + dTDP-3-oxo-6-deoxy-D-glucose in the cytosol. rxn04285 (EC 2.6.1.89), no gene assigned.
- 2-Oxoglutarate + dTDP-3-amino-3,4,6-trideoxy-D-glucose → L-Glutamate + dTDP-3-oxo-4,6-dideoxy-D-glucose in the cytosol. rxn04288 (EC 2.6.1.-), no gene assigned.
Subsystem: Polyketide sugar unit biosynthesis

- ribose-5-phosphate + Aminofructose 6-phosphate → Sedoheptulose7-phosphate + Iminoerythrose 4-phosphate in the cytosol. sedoheptulose-7-phosphate:D-glyceraldehyde-3-phosphate (EC 2.2.1.1), no gene assigned.
Subsystem: Biosynthesis of ansamycins

- H+ + Pyridoxamine phosphate + dTDP 1-ester with (6R)-5,6-dihydro-4-hydroxy-6-methyl-5-oxo-2H-pyran ⇌ Pyridoxal phosphate + dTDP-3-amino-2,3,6-trideoxy-D-threo-hexopyranos-4-ulose in the cytosol. rxn04480, no gene assigned.
Subsystem: Biosynthesis of vancomycin group antibiotics

- FADH2 + 5-Carboxy-2-pentenoyl-CoA → FAD + Adipyl-CoA in the cytosol. dicarboxylate acyl-coa dehydrogenase (c6:0) (EC 1.3.99.-), no gene assigned.
Subsystem: Caprolactam degradation

- NADP + 1,2-Dihydronaphthalene-1,2-diol → NADPH + H+ + 1,2-Naphthalenediol in the cytosol. 1,2-Dihydronaphthalene-1,2-diol dehydrogenase (EC 1.3.1.20), no gene assigned.
Subsystem: Metabolism of xenobiotics by cytochrome P450

- GDP-4-dehydro-D-rhamnose ⇌ GDP-4-keto-6-L-deoxygalactose in the cytosol. rxn04865 (EC 1.1.1.271), no gene assigned.
Subsystem: colanic acid building blocks biosynthesis

- S-Adenosyl-homocysteine + H+ + Precorrin 2 → S-Adenosyl-L-methionine + Precorrin 1 in the cytosol. S-adenosyl-L-methionine:precorrin-1 C-methyltransferase (EC 2.1.1.107), no gene assigned.
- S-Adenosyl-homocysteine + H+ + Precorrin 1 → S-Adenosyl-L-methionine + UroporphyrinogenIII in the cytosol. S-adenosyl-L-methionine:uroporphyrinogen-III C-methyltransferase (EC 2.1.1.107), no gene assigned.
Subsystem: adenosylcobalamin biosynthesis II (aerobic)

- Oxalate + Formyl-CoA ⇌ Formate + Oxalyl-CoA in the cytosol. formyl-CoA:oxalate CoA-transferase (EC 2.8.3.16), no gene assigned.
Subsystem: oxalate degradation II

- ATP + CoA + H+ + Myristic acid → PPi + AMP + Myristoyl-CoA in the cytosol. fatty-acid--CoA ligase (tetradecanoate) (EC 6.2.1.3), no gene assigned.
Subsystem: long-chain fatty acid activation

- NAD + H2 → NADH + H+ in the cytosol. Hydrogen:NAD+ oxidoreductase (EC 1.12.1.2), no gene assigned.
Subsystem: hydrogen oxidation II (aerobic, NAD)

- GDP-mannose + Dolichyl phosphate ⇌ GDP + Dolichyl phosphate D-mannose in the cytosol. GDPmannose:dolichyl-phosphate O-beta-D-mannosyltransferase (EC 2.4.1.83), no gene assigned.
Subsystem: N-Glycan biosynthesis

- H2O + GM2 → N-Acetyl-D-chondrosamine + GM3 in the cytosol. N-Acetyl-D-galactosaminyl-(N-acetylneuraminyl)-D-galactosyl-D- (EC 3.2.1.52), no gene assigned.
Subsystem: Glycosphingolipid biosynthesis - ganglio series

- H2O + Penam → H+ + Penicilloic acid in the cytosol. Penicillin hydrolase (EC 3.5.2.6), no gene assigned.
Subsystem: Penicillin and cephalosporin biosynthesis

- NADP + H2 → NADPH + H+ in the cytosol. hydrogen:NADP+ oxidoreductase (EC 1.12.1.2), no gene assigned.
Subsystem: hydrogen oxidation III (anaerobic, NADP)

- NADP + 4alpha-Methylzymosterol-4-carboxylate ⇌ NADPH + CO2 + 3-Keto-4-methylzymosterol in the cytosol. rxn07325 (EC 1.1.1.170), no gene assigned.
Subsystem: Steroid biosynthesis

- 2 ATP + NH3 + H2CO3 → 2 ADP + Phosphate + H+ + Carbamoylphosphate in the cytosol. rxn07456 (EC 6.3.5.5), no gene assigned.
Subsystem: UREA CYCLE

- NADPH + H+ + 3-Oxostearoyl-CoA → NADP + 3-Hydroxystearoyl-CoA in the cytosol. rxn07573 (EC 1.1.1.-), no gene assigned.
Subsystem: Biosynthesis of unsaturated fatty acids

- NH3 + PACT → 2 H2O + H+ + Benzyl cyanide in the cytosol. phenylacetonitrile aminohydrolase (EC 3.5.5.1), no gene assigned.
Subsystem: Styrene degradation

- UDP-N-acetylglucosamine + Undecaprenylphosphate ⇌ UMP + Undecaprenyl diphospho N-acetyl-glucosamine in the cytosol. UDP-N-acetylglucosamine:undecaprenylphosphate N-acetylglucosamine -1-phosphate transferase (EC 2.7.8.33), no gene assigned.
Subsystem: enterobacterial common antigen biosynthesis

- NAD + CoA + 2-Oxoglutarate → NADH + CO2 + Succinyl-CoA in the cytosol. 2-Oxogluterate dehydrogenase (EC 1.2.4.2, 1.8.1.4, 2.3.1.61), no gene assigned.
Subsystem: superpathway of cytosolic glycolysis (plants), pyruvate dehydrogenase and TCA cycle

- Acetyl-CoA + Spermidine → CoA + H+ + N1-Acetylspermidine in the cytosol. Spermidine acetyltransferase (EC 2.3.1.57), no gene assigned.
Subsystem: spermine and spermidine degradation I

- Glycerol-3-phosphate + strcoa → CoA + 1-octadecanoyl-sn-glycerol 3-phosphate in the cytosol. stearoyl-glycerol-3-phosphate O-acyltransferase (EC 2.3.1.15), no gene assigned.
Subsystem: superpathway of phospholipid biosynthesis I (bacteria)

- H2O + Luteolin 7-O-[beta-D-glucuronosyl-(1->2)-beta-D-glucuronide]-4'-O-beta-D- glucuronide → Glucuronate + Luteolin 7-O-beta-D-diglucuronide in the cytosol. beta-D-glucuronoside glucuronosohydrolase (EC 3.2.1.31), no gene assigned.
Subsystem: Flavone and flavonol biosynthesis

- Leukotriene C4 + Amino acid ⇌ LTD4 + 5-L-Glutamyl amino acid in the cytosol. (5-Glutamyl)-peptide:amino-acid 5-glutamyltransferase (EC 2.3.2.2), no gene assigned.
Subsystem: Arachidonic acid metabolism

- NADPH + H+ + 1,5-Anhydro-D-fructose → NADP + 1,5-Anhydro-D-mannitol in the cytosol. 1,5-anhydro-D-mannitol:NADP+ oxidoreductase (EC 1.1.1.292), no gene assigned.
Subsystem: 1,5-anhydrofructose degradation

- Acetyl-CoA + Demethylphosphinothricin ⇌ CoA + N-Adpt in the cytosol. acetyl-CoA:demethylphosphinothricin N-acetyltransferase (EC 2.3.1.-, 2.3.1.183), no gene assigned.
Subsystem: Phosphonate and phosphinate metabolism

- H2O + O2 + S-Sulfanylglutathione → GSH + Sulfite in the cytosol. S-sulfanylglutathione:oxygen oxidoreductase (EC 1.13.11.18), no gene assigned.
Subsystem: sulfide oxidation III (persulfide dioxygenase)

- NADP + L-Sorbosonate ⇌ NADPH + H+ + 2,5-diketo-D-gluconate in the cytosol. 2-dehydro-L-idonate:NADP+ 5-oxidoreductase (EC 1.1.1.274), no gene assigned.
Subsystem: ketogluconate metabolism

- ADP [cytosol] + Phosphate [cytosol] + 4 H+ [extracellularC] → H2O [cytosol] + ATP [cytosol] + 3 H+ [cytosol]. ATP synthase (four protons for one ATP) (periplasm) (EC 3.6.3.14, 7.1.2.2), no gene assigned.
Subsystem: ATP biosynthesis

- ADP + Phosphate + Isovaleryl-CoA → ATP + CoA + Isovaleric acid in the cytosol. 4-Methyl-2-oxopentanoate:NAD+ oxidoreductase (EC 1.2.1.25), no gene assigned.
Subsystem: L-leucine degradation I